Organism: Brassica napus
Source: MapMan bin assignment (PLAZA 5.0)

Membrane fusogen (2):
A09p27390, C09p34740

Factor (2):
A03p04210 A04p12360

Adhesion factor (2):
A02p37900, C02p57050

Interaction factor (11):
A07p28370, C07p63220, A09p57960, C01p00450, C02p32800, C08p41170, C06p31810, A04p16390, A02p20870, A09p08800, C09p10070

MapMan bin: Cell cycle organisation > germline development > gamete fusion
Identifier: 13.7.2
Parent bin: Cell cycle organisation > germline development
Child terms with annotated genes: Cell cycle organisation > germline development > gamete fusion > gamete membrane fusogen (HAP2) (2); Cell cycle organisation > germline development > gamete fusion > gamete fusion factor (DMP8-9) (2); Cell cycle organisation > germline development > gamete fusion > gamete adhesion factor (GEX2) (2); Cell cycle organisation > germline development > gamete fusion > gamete interaction factor (EC1) (11)
